Galactose metabolism - Gloeobacter violaceus
KEGG pathway gvi00052
Organism: Gloeobacter violaceus (Prokaryotes > Bacteria > Cyanobacteriota > Gloeobacter)
Derived from the reference map by orthology, which does not show that the pathway is active here.
Class: Metabolism > Carbohydrate metabolism

## Reactions
* UDP-alpha-D-galactose <=> UDP-glucose. UDP-glucose <=> UDP-alpha-D-galactose (R00291, EC 5.1.3.2). Catalysed by UDP-glucose 4-epimerase: glr2820.
* D-Tagatose 1,6-bisphosphate <=> Glycerone phosphate + D-Glyceraldehyde 3-phosphate (R01069, EC 4.1.2.40). Catalysed by tagatose 1,6-diphosphate aldolase GatY/KbaY: ORF_ID:glr2533 (glr2533).
* alpha-D-Glucose <=> alpha-D-Glucose 6-phosphate. ATP + alpha-D-Glucose <=> ADP + alpha-D-Glucose 6-phosphate (R01786, EC 2.7.1.2). Catalysed by glucokinase: gll1169; glucokinase: gll3630.
* Sucrose => D-Glucose + D-Fructose. Sucrose + H2O <=> D-Fructose + D-Glucose (R00801, EC 3.2.1.20). Catalysed by alpha-glucosidase: gll0197, glr1535.
* D-Glucose 1-phosphate <=> alpha-D-Glucose 6-phosphate (R00959, EC 5.4.2.2). Catalysed by phosphoglucomutase: gll3983.
